Organism: Xanthomonas theicola. Proteins placed by automatic annotation (unreviewed entries).

Sub-pathway: AMP from ADP
Step 1 of 1: adenylate kinase (EC 2.7.4.3). Genes: adk (XthCFBP4691_04770, A0A2S6ZJ53)
  AMP + ATP = 2 ADP [RHEA:12973]

Sub-pathway: AMP from adenine
Step 1 of 1: adenine phosphoribosyltransferase (EC 2.4.2.7). Genes: apt (XthCFBP4691_06985, A0A2S6ZH47)
  AMP + diphosphate = 5-phospho-alpha-D-ribose 1-diphosphate + adenine [RHEA:16609]

Pathway: AMP biosynthesis via salvage pathway (purine metabolism) in Xanthomonas theicola.
